Glycerophospholipid metabolism - Clavibacter michiganensis subsp. michiganensis
KEGG pathway cmi00564
Organism: Clavibacter michiganensis subsp. michiganensis (Prokaryotes > Bacteria > Actinomycetota > Clavibacter)
Genes are placed on KEGG's reference pathway by orthology. The organism may not use every step.
Class: Metabolism > Lipid metabolism

Reactions:
Phosphatidate => CDP-diacylglycerol. CTP + Phosphatidate <=> Diphosphate + CDP-diacylglycerol (R01799, EC 2.7.7.41). Catalysed by phosphatidate cytidylyltransferase: cdsA (CMM_1387).
Phosphatidylcholine => Choline phosphate + 1,2-Diacyl-sn-glycerol. Phosphatidylcholine + H2O <=> 1,2-Diacyl-sn-glycerol + Choline phosphate (R01312, EC 3.1.4.3). Catalysed by phospholipase C: CMM_0504.
sn-Glycero-3-phosphocholine => sn-Glycerol 3-phosphate + Choline. sn-Glycero-3-phosphocholine + H2O <=> Choline + sn-Glycerol 3-phosphate (R01030, EC 3.1.4.46). Catalysed by glycerophosphoryl diester phosphodiesterase: glpQ2 (CMM_1682), glpQ1 (CMM_2552).
sn-Glycerol 3-phosphate <=> Glycerone phosphate. sn-Glycerol 3-phosphate + NAD+ <=> Glycerone phosphate + NADH + H+ (R00842, EC 1.1.1.94). Catalysed by glycerol-3-phosphate dehydrogenase (NAD(P)+): gpsA (CMM_1345).
sn-Glycerol 3-phosphate <=> Glycerone phosphate. sn-Glycerol 3-phosphate + NADP+ <=> Glycerone phosphate + NADPH + H+ (R00844, EC 1.1.1.94). Catalysed by glycerol-3-phosphate dehydrogenase (NAD(P)+): gpsA.
sn-Glycerol 3-phosphate <=> Glycerone phosphate. sn-Glycerol 3-phosphate + FAD <=> Glycerone phosphate + FADH2 (R00848, EC 1.1.5.3). Catalysed by glycerol-3-phosphate dehydrogenase: glpD (CMM_1823).
sn-Glycerol 3-phosphate => CDP-glycerol. CTP + sn-Glycerol 3-phosphate <=> Diphosphate + CDP-glycerol (R00856, EC 2.7.7.39). Catalysed by glycerol-3-phosphate cytidylyltransferase: tagD (CMM_0818).
Phosphatidylethanolamine => Ethanolamine phosphate + 1,2-Diacyl-sn-glycerol. Phosphatidylethanolamine + H2O <=> 1,2-Diacyl-sn-glycerol + Ethanolamine phosphate (R02052, EC 3.1.4.3). Catalysed by phospholipase C: CMM_0504.
sn-Glycero-3-phosphoethanolamine => Ethanolamine + sn-Glycerol 3-phosphate. sn-Glycero-3-phosphoethanolamine + H2O <=> Ethanolamine + sn-Glycerol 3-phosphate (R01470, EC 3.1.4.46). Catalysed by glycerophosphoryl diester phosphodiesterase: glpQ2, glpQ1.
CDP-diacylglycerol => Phosphatidylglycerophosphate. CDP-diacylglycerol + sn-Glycerol 3-phosphate <=> CMP + Phosphatidylglycerophosphate (R01801, EC 2.7.8.5). Catalysed by CDP-diacylglycerol---glycerol-3-phosphate 3-phosphatidyltransferase: pgsA (CMM_2029).
Phosphatidylglycerol => 1,2-Diacyl-sn-glycerol + 1,2-Diacyl-sn-glycerol. Phosphatidylglycerol + H2O <=> 1,2-Diacyl-sn-glycerol + sn-Glycerol 3-phosphate (R02027, EC 3.1.4.3). Catalysed by phospholipase C: CMM_0504.
Phosphatidylglycerol => Cardiolipin. 2 Phosphatidylglycerol <=> Cardiolipin + Glycerol (R07390, EC 2.7.8.-). Catalysed by cardiolipin synthase A/B: CMM_2803.
